A KEGG organism pathway
Organism: Thermodesulfobacterium sp. TA1 (Prokaryotes > Bacteria > Thermodesulfobacteriota > Thermodesulfobacterium)
Derived from the reference map by orthology, which does not show that the pathway is active here.

[Reactions]
* L-Leucine <=> 4-Methyl-2-oxopentanoate. L-Leucine + 2-Oxoglutarate <=> 4-Methyl-2-oxopentanoate + L-Glutamate (R01090, EC 2.6.1.42). Catalysed by branched-chain amino acid aminotransferase: F1847_05670.
* (S)-3-Hydroxyisobutyrate <=> (S)-Methylmalonate semialdehyde. (S)-3-Hydroxyisobutyrate + NAD+ <=> (S)-Methylmalonate semialdehyde + NADH + H+ (R05066, EC 1.1.1.31). Catalysed by 3-hydroxyisobutyrate dehydrogenase: F1847_02540.
* L-Valine <=> 3-Methyl-2-oxobutanoic acid. L-Valine + 2-Oxoglutarate <=> 3-Methyl-2-oxobutanoic acid + L-Glutamate (R01214, EC 2.6.1.42). Catalysed by branched-chain amino acid aminotransferase: F1847_05670.
* L-Isoleucine <=> (S)-3-Methyl-2-oxopentanoic acid. L-Isoleucine + 2-Oxoglutarate <=> (S)-3-Methyl-2-oxopentanoic acid + L-Glutamate (R02199, EC 2.6.1.42). Catalysed by branched-chain amino acid aminotransferase: F1847_05670.

The pathway described above: Valine, leucine and isoleucine degradation - Thermodesulfobacterium sp. TA1
KEGG pathway thet00280
Class: Metabolism > Amino acid metabolism
